A KEGG organism pathway
Organism: Actinotignum schaalii (Prokaryotes > Bacteria > Actinomycetota > Actinotignum)
The steps and any description are KEGG's general ones. This genome's genes are matched to them by orthology.

## Genes
  FB03_04565: transcription-repair coupling factor [K03723; EC 5.6.2.4]
  FB03_02010: excinuclease ABC subunit A [K03701]
  FB03_01995: excinuclease ABC subunit B [K03702]
  FB03_02015: excinuclease ABC subunit C [K03703]
  FB03_03525: ATP-dependent DNA helicase PcrA [K03657; EC 5.6.2.4]
  FB03_08610: ATP-dependent DNA helicase [K03657; EC 5.6.2.4]
  FB03_03230: hypothetical protein [K03657; EC 5.6.2.4]
  FB03_08910: DNA ligase [K01972; EC 6.5.1.2]

This pathway is Nucleotide excision repair - Actinotignum schaalii.
KEGG pathway asg03420
Class: Genetic Information Processing > Replication and repair
